One subsystem of EMBL GEMs Nocardiopsis dassonvillei subsp dassonvillei DSM 43111, a genome-scale metabolic model of Nocardiopsis dassonvillei subsp dassonvillei DSM 43111: 115 reactions and 70 genes.
The model file names no subsystems; reactions are grouped by the subsystem or pathway that their identifiers have in BiGG, VMH, KEGG or MetaCyc, so a group may be only a fragment of its pathway.

1. 1,2 diacylglycerol transport via flipping (periplasm to cytoplasm, n-C14:1)
   1,2-Diacyl-sn-glycerol (ditetradec-7-enoyl, n-C14:1) [periplasm] -> 1,2-Diacyl-sn-glycerol (ditetradec-7-enoyl, n-C14:1) [cytosol]

2. 2-Acyl-sn-glycero-3-phosphoethanolamine (n-C12:0) transporter via facilitated diffusion (periplasm)
   2-Acyl-sn-glycero-3-phosphoethanolamine (n-C12:0) [periplasm] -> 2-Acyl-sn-glycero-3-phosphoethanolamine (n-C12:0) [cytosol]

3. 2-Acyl-sn-glycero-3-phosphoethanolamine (n-C14:0) transporter via facilitated diffusion (periplasm)
   2-Acyl-sn-glycero-3-phosphoethanolamine (n-C14:0) [periplasm] -> 2-Acyl-sn-glycero-3-phosphoethanolamine (n-C14:0) [cytosol]

4. 2-Acyl-sn-glycero-3-phosphoethanolamine (n-C14:1) transporter via facilitated diffusion (periplasm)
   2-Acyl-sn-glycero-3-phosphoethanolamine (n-C14:1) [periplasm] -> 2-Acyl-sn-glycero-3-phosphoethanolamine (n-C14:1) [cytosol]

5. 2-Acyl-sn-glycero-3-phosphoethanolamine (n-C16:0) transporter via facilitated diffusion (periplasm)
   2-Acyl-sn-glycero-3-phosphoethanolamine (n-C16:0) [periplasm] -> 2-Acyl-sn-glycero-3-phosphoethanolamine (n-C16:0) [cytosol]

6. 2-Acyl-sn-glycero-3-phosphoethanolamine (n-C16:1) transporter via facilitated diffusion (periplasm)
   2-Acyl-sn-glycero-3-phosphoethanolamine (n-C16:1) [periplasm] -> 2-Acyl-sn-glycero-3-phosphoethanolamine (n-C16:1) [cytosol]

7. 2-Acyl-sn-glycero-3-phosphoethanolamine (n-C18:0) transporter via facilitated diffusion (periplasm)
   2-Acyl-sn-glycero-3-phosphoethanolamine (n-C18:0) [periplasm] -> 2-Acyl-sn-glycero-3-phosphoethanolamine (n-C18:0) [cytosol]

8. 2-Acyl-sn-glycero-3-phosphoethanolamine (n-C18:1) transporter via facilitated diffusion (periplasm)
   2-Acyl-sn-glycero-3-phosphoethanolamine (n-C18:1) [periplasm] -> 2-Acyl-sn-glycero-3-phosphoethanolamine (n-C18:1) [cytosol]

9. 2-Acyl-sn-glycero-3-phosphoglycerol (n-C12:0) transporter via facilitated diffusion (periplasm)
   2-Acyl-sn-glycero-3-phosphoglycerol (n-C12:0) [periplasm] -> 2-Acyl-sn-glycero-3-phosphoglycerol (n-C12:0) [cytosol]

10. 2-Acyl-sn-glycero-3-phosphoglycerol (n-C14:0) transporter via facilitated diffusion (periplasm)
   2-Acyl-sn-glycero-3-phosphoglycerol (n-C14:0) [periplasm] -> 2-Acyl-sn-glycero-3-phosphoglycerol (n-C14:0) [cytosol]

11. 2-Acyl-sn-glycero-3-phosphoglycerol (n-C14:1) transporter via facilitated diffusion (periplasm)
   2-Acyl-sn-glycero-3-phosphoglycerol (n-C14:1) [periplasm] -> 2-Acyl-sn-glycero-3-phosphoglycerol (n-C14:1) [cytosol]

12. 2-Acyl-sn-glycero-3-phosphoglycerol (n-C16:0) transporter via facilitated diffusion (periplasm)
   2-Acyl-sn-glycero-3-phosphoglycerol (n-C16:0) [periplasm] -> 2-Acyl-sn-glycero-3-phosphoglycerol (n-C16:0) [cytosol]

13. 2-Acyl-sn-glycero-3-phosphoglycerol (n-C16:1) transporter via facilitated diffusion (periplasm)
   2-Acyl-sn-glycero-3-phosphoglycerol (n-C16:1) [periplasm] -> 2-Acyl-sn-glycero-3-phosphoglycerol (n-C16:1) [cytosol]

14. 2-Acyl-sn-glycero-3-phosphoglycerol (n-C18:0) transporter via facilitated diffusion (periplasm)
   2-Acyl-sn-glycero-3-phosphoglycerol (n-C18:0) [periplasm] -> 2-Acyl-sn-glycero-3-phosphoglycerol (n-C18:0) [cytosol]

15. 2-Acyl-sn-glycero-3-phosphoglycerol (n-C18:1) transporter via facilitated diffusion (periplasm)
   2-Acyl-sn-glycero-3-phosphoglycerol (n-C18:1) [periplasm] -> 2-Acyl-sn-glycero-3-phosphoglycerol (n-C18:1) [cytosol]

16. 2DHGLCNkt tpp
   H+ [periplasm] + 2-Dehydro-D-gluconate [periplasm] -> H+ [cytosol] + 2-Dehydro-D-gluconate [cytosol]

17. 4-hydroxybenzoaldehyde transport in via proton symport  (periplasm)
   H+ [periplasm] + 4-Hydroxybenzaldehyde [periplasm] -> H+ [cytosol] + 4-Hydroxybenzaldehyde [cytosol]

18. 4 hydroxyphenylacetate transport in via proton symport periplasm
   H+ [periplasm] + 4-Hydroxyphenylacetate [periplasm] -> H+ [cytosol] + 4-Hydroxyphenylacetate [cytosol]
   Genes: ACSUPP_RS17340 [WP_013154738_1]

19. N-Acetyl-D-glucosamine transport via PEP:Pyr PTS  (periplasm)
   Phosphoenolpyruvate [cytosol] + N-Acetyl-D-glucosamine [periplasm] -> N-Acetyl-D-glucosamine 6-phosphate [cytosol] + Pyruvate [cytosol]
   Genes: ACSUPP_RS17355 [WP_013154735_1] and ACSUPP_RS14895 [WP_013155226_1]

20. Pyruvate reversible transport via proton symport (periplasm)
   H+ [periplasm] + Pyruvate [periplasm] <-> H+ [cytosol] + Pyruvate [cytosol]
   Genes: WP_013155133.1

21. Acetate reversible transport via proton symport (periplasm)
   Acetate [periplasm] + H+ [periplasm] <-> Acetate [cytosol] + H+ [cytosol]
   Genes: dctA [WP_013154554_1] or WP_013155133.1

22. Na+/Acetate symport (periplasm)
   Acetate [periplasm] + Sodium [periplasm] <-> Acetate [cytosol] + Sodium [cytosol]
   Genes: WP_013155133.1

23. D-alanyl-D-alanine (DalaDala) transport via ABC system (periplasm)
   ATP [cytosol] + H2O [cytosol] + D-Alanyl-D-alanine [periplasm] -> ADP [cytosol] + D-Alanyl-D-alanine [cytosol] + H+ [cytosol] + Phosphate [cytosol]
   Genes: (WP_013151688.1 and ACSUPP_RS17835 [WP_013154641_1] and ACSUPP_RS17830 [WP_013154642_1] and ACSUPP_RS17825 [WP_013154643_1] and ACSUPP_RS17820 [WP_013154644_1]) or (ACSUPP_RS17840 [WP_013154640_1] and ACSUPP_RS17835 [WP_013154641_1] and ACSUPP_RS17830 [WP_013154642_1] and ACSUPP_RS17825 [WP_013154643_1] and ACSUPP_RS17820 [WP_013154644_1])

24. L-arabinose transport via proton antiport (periplasm)
   L-Arabinose [cytosol] + H+ [periplasm] -> H+ [cytosol] + L-Arabinose [periplasm]
   Genes: WP_041553106.1

25. Arsenite transporter via sodium antiport (periplasm)
   Arsenite [cytosol] + Sodium [periplasm] -> Sodium [cytosol] + Arsenite [periplasm]
   Genes: arsB [WP_013155492_1]

26. Aspartate transport via proton symport (2 H) (periplasm)
   L-Aspartate [periplasm] + 2 H+ [periplasm] -> L-Aspartate [cytosol] + 2 H+ [cytosol]
   Genes: dctA [WP_013154554_1]

27. L-aspartate transport in via proton symport (periplasm)
   L-Aspartate [periplasm] + H+ [periplasm] -> L-Aspartate [cytosol] + H+ [cytosol]
   Genes: ACSUPP_RS16285 [WP_013154949_1]

28. Butyrate transport via proton symport, reversible (periplasm)
   Butyrate (n-C4:0) [periplasm] + H+ [periplasm] <-> Butyrate (n-C4:0) [cytosol] + H+ [cytosol]
   Genes: WP_013155133.1

29. Butyrate transport via sodium symport (periplasm)
   Butyrate (n-C4:0) [periplasm] + Sodium [periplasm] -> Butyrate (n-C4:0) [cytosol] + Sodium [cytosol]
   Genes: WP_013155133.1

30. Benzyl alcohol transport in via proton symport (periplasm)
   H+ [periplasm] + Benzyl alcohol [periplasm] -> H+ [cytosol] + Benzyl alcohol [cytosol]

31. Benzoate transport in via proton symport (periplasm)
   H+ [periplasm] + Benzoate [periplasm] -> H+ [cytosol] + Benzoate [cytosol]
   Genes: dctA [WP_013154554_1]

32. Calcium transport via ABC system (periplasm), EC 3.6.3.8
   ATP [cytosol] + H2O [cytosol] + Calcium [periplasm] -> ADP [cytosol] + Calcium [cytosol] + H+ [cytosol] + Phosphate [cytosol]
   Genes: WP_013152572.1

33. L-Cysteinylglycine (Cys-Gly) transport via ABC system (periplasm)
   ATP [cytosol] + H2O [cytosol] + Cys-Gly [periplasm] -> ADP [cytosol] + Cys-Gly [cytosol] + H+ [cytosol] + Phosphate [cytosol]
   Genes: (WP_013151688.1 and ACSUPP_RS17835 [WP_013154641_1] and ACSUPP_RS17830 [WP_013154642_1] and ACSUPP_RS17825 [WP_013154643_1] and ACSUPP_RS17820 [WP_013154644_1]) or (ACSUPP_RS17840 [WP_013154640_1] and ACSUPP_RS17835 [WP_013154641_1] and ACSUPP_RS17830 [WP_013154642_1] and ACSUPP_RS17825 [WP_013154643_1] and ACSUPP_RS17820 [WP_013154644_1])

34. Choline transport via proton symport (periplasm)
   Choline [periplasm] + H+ [periplasm] -> Choline [cytosol] + H+ [cytosol]
   Genes: WP_013154540.1 or WP_013155276.1

35. CITt kt
   Citrate [periplasm] + H+ [periplasm] -> Citrate [cytosol] + H+ [cytosol]
   Genes: ACSUPP_RS17690 [WP_013154670_1]

36. D-carnitine outward transport (H+ antiport)
   D-Carnitine [periplasm] + H+ [periplasm] <-> D-Carnitine [cytosol] + H+ [cytosol]
   Genes: ACSUPP_RS02880 [WP_013152034_1]

37. L-carnitine outward transport (H+ antiport)
   L-Carnitine [periplasm] + H+ [periplasm] <-> L-Carnitine [cytosol] + H+ [cytosol]
   Genes: ACSUPP_RS02880 [WP_013152034_1]

38. Crotonobetaine transport via ABC system (periplasm)
   ATP [cytosol] + H2O [cytosol] + Crotonobetaine [periplasm] -> ADP [cytosol] + Crotonobetaine [cytosol] + H+ [cytosol] + Phosphate [cytosol]

39. Cronobetaine outward transport (H+ antiport)
   Crotonobetaine [periplasm] + H+ [periplasm] <-> Crotonobetaine [cytosol] + H+ [cytosol]
   Genes: ACSUPP_RS02880 [WP_013152034_1]

40. D-arabinose transport via proton antiport (periplasm)
   H+ [periplasm] + D Arabinose [cytosol] -> H+ [cytosol] + D Arabinose [periplasm]
   Genes: WP_013152837.1 or WP_041553106.1

41. 2-dehydro-3-deoxy-D-gluconate transport via proton symport, reversible (periplasm)
   2-Dehydro-3-deoxy-D-gluconate [periplasm] + H+ [periplasm] <-> 2-Dehydro-3-deoxy-D-gluconate [cytosol] + H+ [cytosol]
   Genes: ACSUPP_RS22735 [WP_013153646_1]

42. Deoxy D ribose transport via proton symport periplasm
   H+ [periplasm] + Deoxyribose [periplasm] <-> H+ [cytosol] + Deoxyribose [cytosol]

43. 1-deoxy-d-xyluose transport
   H+ [periplasm] + 1-deoxy-D-xylulose [periplasm] -> 1-deoxy-D-xylulose [cytosol] + H+ [cytosol]

44. Iron (III) transport via ABC system (GTP) (periplasm)
   GTP [cytosol] + H2O [cytosol] + Fe3+ [periplasm] -> Fe3+ [cytosol] + GDP [cytosol] + H+ [cytosol] + Phosphate [cytosol]
   Genes: era [WP_013151763_1]

45. Enterochelin transport2 via ABC system periplasm
   ATP [cytosol] + Enterochelin [cytosol] + H2O [cytosol] -> ADP [cytosol] + H+ [cytosol] + Phosphate [cytosol] + Enterochelin [periplasm]
   Genes: WP_013155685.1

46. Enterochelin transport (secretion)
   Enterochelin [cytosol] + H+ [periplasm] -> H+ [cytosol] + Enterochelin [periplasm]
   Genes: WP_013152779.1

47. Fumarate transport via proton symport (2 H) (periplasm)
   Fumarate [periplasm] + 2 H+ [periplasm] -> Fumarate [cytosol] + 2 H+ [cytosol]
   Genes: dctA [WP_013154554_1]

48. D-gluconate transport via proton symport, reversible (periplasm)
   D-Gluconate [periplasm] + H+ [periplasm] <-> D-Gluconate [cytosol] + H+ [cytosol]
   Genes: ACSUPP_RS24175 [WP_013153362_1] or ACSUPP_RS23545 [WP_013153482_1] or WP_013153534.1 or ACSUPP_RS17800 [WP_013154648_1] or ACSUPP_RS15820 [WP_013155044_1]

49. D-glucose transport in via proton symport (periplasm)
   D-Glucose [periplasm] + H+ [periplasm] -> D-Glucose [cytosol] + H+ [cytosol]
   Genes: ACSUPP_RS25255 [WP_013153141_1]

50. D-glucuronate transport via proton symport, reversible (periplasm)
   D-Glucuronate [periplasm] + H+ [periplasm] <-> D-Glucuronate [cytosol] + H+ [cytosol]
   Genes: WP_013152409.1

51. L-glutamate transport via proton symport, reversible (periplasm)
   L-Glutamate [periplasm] + H+ [periplasm] <-> L-Glutamate [cytosol] + H+ [cytosol]
   Genes: ACSUPP_RS16285 [WP_013154949_1]

52. Glycine betaine transport via proton symport (periplasm)
   Glycine betaine [periplasm] + H+ [periplasm] -> Glycine betaine [cytosol] + H+ [cytosol]
   Genes: ACSUPP_RS02880 [WP_013152034_1]

53. Glycolate transport via proton symport, reversible (periplasm)
   Glycolate [periplasm] + H+ [periplasm] <-> Glycolate [cytosol] + H+ [cytosol]
   Genes: WP_013151377.1

54. H2O transport via diffusion (periplasm)
   H2O [periplasm] <-> H2O [cytosol]
   Genes: none (spontaneous)

55. Hexanoate transport via proton symport, reversible (periplasm)
   H+ [periplasm] + Hexanoate (n-C6:0) [periplasm] <-> H+ [cytosol] + Hexanoate (n-C6:0) [cytosol]

56. ICITt kt
   H+ [periplasm] + Isocitrate [periplasm] <-> H+ [cytosol] + Isocitrate [cytosol]
   Genes: ACSUPP_RS17690 [WP_013154670_1]

57. L-isoleucine transport via ABC system (periplasm)
   ATP [cytosol] + H2O [cytosol] + L-Isoleucine [periplasm] -> ADP [cytosol] + H+ [cytosol] + L-Isoleucine [cytosol] + Phosphate [cytosol]
   Genes: WP_013153811.1 and ACSUPP_RS13055 [WP_013155585_1] and ACSUPP_RS13050 [WP_013155586_1] and ACSUPP_RS13045 [WP_013155587_1] and ACSUPP_RS13040 [WP_013155588_1]

58. L-isoleucine reversible transport via proton symport (periplasm)
   H+ [periplasm] + L-Isoleucine [periplasm] <-> H+ [cytosol] + L-Isoleucine [cytosol]

59. Na+/myo-inositol symporter (periplasm)
   Myo-Inositol [periplasm] + Sodium [periplasm] -> Myo-Inositol [cytosol] + Sodium [cytosol]
   Genes: WP_013152041.1

60. Lactose transport via proton aniport (periplasm)
   Lactose [cytosol] + H+ [periplasm] -> H+ [cytosol] + Lactose [periplasm]
   Genes: WP_041553106.1

61. L-leucine transport via ABC system (periplasm)
   ATP [cytosol] + H2O [cytosol] + L-Leucine [periplasm] -> ADP [cytosol] + H+ [cytosol] + L-Leucine [cytosol] + Phosphate [cytosol]
   Genes: (ACSUPP_RS03010 [WP_013152008_1] and ACSUPP_RS20175 [WP_013154171_1] and ACSUPP_RS20165 [WP_013154172_1] and WP_049800334.1 and WP_081461743.1) or (WP_013153811.1 and ACSUPP_RS13055 [WP_013155585_1] and ACSUPP_RS13050 [WP_013155586_1] and ACSUPP_RS13045 [WP_013155587_1] and ACSUPP_RS13040 [WP_013155588_1])

62. L-leucine reversible transport via proton symport (periplasm)
   H+ [periplasm] + L-Leucine [periplasm] <-> H+ [cytosol] + L-Leucine [cytosol]

63. D-Malate transport via proton symport (2 H) (periplasm)
   2 H+ [periplasm] + D-Malate [periplasm] -> 2 H+ [cytosol] + D-Malate [cytosol]
   Genes: dctA [WP_013154554_1]

64. Malate transport via proton symport (2 H) (periplasm)
   2 H+ [periplasm] + L-Malate [periplasm] -> 2 H+ [cytosol] + L-Malate [cytosol]
   Genes: dctA [WP_013154554_1]

65. Manganese (Mn+2) transport in via proton symport (periplasm)
   H+ [periplasm] + Mn2+ [periplasm] -> H+ [cytosol] + Mn2+ [cytosol]
   Genes: WP_013153170.1 and WP_013153171.1 and ACSUPP_RS25085 [WP_013153172_1]

66. Oxaloacetate transport via proton symport 2 H  periplasm
   2 H+ [periplasm] + Oxaloacetate [periplasm] -> 2 H+ [cytosol] + Oxaloacetate [cytosol]
   Genes: ACSUPP_RS21100 [WP_013153986_1] or dctA [WP_013154554_1]

67. Orotate transport via proton symport (2 H) (periplasm)
   2 H+ [periplasm] + Orotate [periplasm] -> 2 H+ [cytosol] + Orotate [cytosol]
   Genes: dctA [WP_013154554_1]

68. Phosphatidate transport via ABC system (n-C14:1, periplasm)
   ATP [cytosol] + H2O [cytosol] + 1,2-ditetradec-7-enoyl-sn-glycerol 3-phosphate [cytosol] -> ADP [cytosol] + H+ [cytosol] + Phosphate [cytosol] + 1,2-ditetradec-7-enoyl-sn-glycerol 3-phosphate [periplasm]
   Genes: ACSUPP_RS18910 [WP_041552822_1]

69. Phenylacetic acid transport via sodium symport MSF
   Sodium [periplasm] + Phenylacetic acid [periplasm] <-> Sodium [cytosol] + Phenylacetic acid [cytosol]

70. Phosphatidylethanolamine transport via ABC system (n-C12:0, periplasm)
   ATP [cytosol] + H2O [cytosol] + Phosphatidylethanolamine (didodecanoyl, n-C12:0) [cytosol] -> ADP [cytosol] + H+ [cytosol] + Phosphate [cytosol] + Phosphatidylethanolamine (didodecanoyl, n-C12:0) [periplasm]
   Genes: WP_013154199.1 or ACSUPP_RS18910 [WP_041552822_1]

71. Phosphatidylethanolamine transport via ABC system (n-C14:0, periplasm)
   ATP [cytosol] + H2O [cytosol] + Phosphatidylethanolamine (ditetradecanoyl, n-C14:0) [cytosol] -> ADP [cytosol] + H+ [cytosol] + Phosphate [cytosol] + Phosphatidylethanolamine (ditetradecanoyl, n-C14:0) [periplasm]
   Genes: ACSUPP_RS18910 [WP_041552822_1]

72. Phosphatidylethanolamine transport via ABC system (n-C14:1, periplasm)
   ATP [cytosol] + H2O [cytosol] + Phosphatidylethanolamine (ditetradec-7-enoyl, n-C14:1) [cytosol] -> ADP [cytosol] + H+ [cytosol] + Phosphate [cytosol] + Phosphatidylethanolamine (ditetradec-7-enoyl, n-C14:1) [periplasm]
   Genes: ACSUPP_RS18910 [WP_041552822_1]

73. Phosphatidylethanolamine transport via ABC system (n-C16:0, periplasm)
   ATP [cytosol] + H2O [cytosol] + Phosphatidylethanolamine (dihexadecanoyl, n-C16:0) [cytosol] -> ADP [cytosol] + H+ [cytosol] + Phosphate [cytosol] + Phosphatidylethanolamine (dihexadecanoyl, n-C16:0) [periplasm]
   Genes: WP_013154199.1 or ACSUPP_RS18910 [WP_041552822_1]

74. Phosphatidylethanolamine transport via ABC system (n-C16:1, periplasm)
   ATP [cytosol] + H2O [cytosol] + Phosphatidylethanolamine (dihexadec-9enoyl, n-C16:1) [cytosol] -> ADP [cytosol] + H+ [cytosol] + Phosphate [cytosol] + Phosphatidylethanolamine (dihexadec-9enoyl, n-C16:1) [periplasm]
   Genes: WP_013154199.1 or ACSUPP_RS18910 [WP_041552822_1]

75. Phosphatidylethanolamine transport via ABC system (n-C18:0, periplasm)
   ATP [cytosol] + H2O [cytosol] + Phosphatidylethanolamine (dioctadecanoyl, n-C18:0) [cytosol] -> ADP [cytosol] + H+ [cytosol] + Phosphate [cytosol] + Phosphatidylethanolamine (dioctadecanoyl, n-C18:0) [periplasm]
   Genes: WP_013154199.1 or ACSUPP_RS18910 [WP_041552822_1]

76. Phosphatidylethanolamine transport via ABC system (n-C18:1, periplasm)
   ATP [cytosol] + H2O [cytosol] + Phosphatidylethanolamine (dioctadec-11-enoyl, n-C18:1) [cytosol] -> ADP [cytosol] + H+ [cytosol] + Phosphate [cytosol] + Phosphatidylethanolamine (dioctadec-11-enoyl, n-C18:1) [periplasm]
   Genes: WP_013154199.1 or ACSUPP_RS18910 [WP_041552822_1]

77. Phosphatidylglycerol transport via ABC system (n-C12:0, periplasm)
   ATP [cytosol] + H2O [cytosol] + Phosphatidylglycerol (didodecanoyl, n-C12:0) [cytosol] -> ADP [cytosol] + H+ [cytosol] + Phosphate [cytosol] + Phosphatidylglycerol (didodecanoyl, n-C12:0) [periplasm]
   Genes: ACSUPP_RS18910 [WP_041552822_1]

78. Phosphatidylglycerol transport via ABC system (n-C14:0, periplasm)
   ATP [cytosol] + H2O [cytosol] + Phosphatidylglycerol (ditetradecanoyl, n-C14:0) [cytosol] -> ADP [cytosol] + H+ [cytosol] + Phosphate [cytosol] + Phosphatidylglycerol (ditetradecanoyl, n-C14:0) [periplasm]
   Genes: ACSUPP_RS18910 [WP_041552822_1]

79. Phosphatidylglycerol transport via ABC system (n-C14:1, periplasm)
   ATP [cytosol] + H2O [cytosol] + Phosphatidylglycerol (ditetradec-7-enoyl, n-C14:1) [cytosol] -> ADP [cytosol] + H+ [cytosol] + Phosphate [cytosol] + Phosphatidylglycerol (ditetradec-7-enoyl, n-C14:1) [periplasm]
   Genes: ACSUPP_RS18910 [WP_041552822_1]

80. Phosphatidylglycerol transport via ABC system (n-C16:0, periplasm)
   ATP [cytosol] + H2O [cytosol] + Phosphatidylglycerol (dihexadecanoyl, n-C16:0) [cytosol] -> ADP [cytosol] + H+ [cytosol] + Phosphate [cytosol] + Phosphatidylglycerol (dihexadecanoyl, n-C16:0) [periplasm]
   Genes: ACSUPP_RS18910 [WP_041552822_1]

81. Phosphatidylglycerol transport via ABC system (n-C16:1, periplasm)
   ATP [cytosol] + H2O [cytosol] + Phosphatidylglycerol (dihexadec-9-enoyl, n-C16:1) [cytosol] -> ADP [cytosol] + H+ [cytosol] + Phosphate [cytosol] + Phosphatidylglycerol (dihexadec-9-enoyl, n-C16:1) [periplasm]
   Genes: ACSUPP_RS18910 [WP_041552822_1]

82. Phosphatidylglycerol transport via ABC system (n-C18:0, periplasm)
   ATP [cytosol] + H2O [cytosol] + Phosphatidylglycerol (dioctadecanoyl, n-C18:0) [cytosol] -> ADP [cytosol] + H+ [cytosol] + Phosphate [cytosol] + Phosphatidylglycerol (dioctadecanoyl, n-C18:0) [periplasm]
   Genes: ACSUPP_RS18910 [WP_041552822_1]

83. Phosphatidylglycerol transport via ABC system (n-C18:1, periplasm)
   ATP [cytosol] + H2O [cytosol] + Phosphatidylglycerol (dioctadec-11-enoyl, n-C18:1) [cytosol] -> ADP [cytosol] + H+ [cytosol] + Phosphate [cytosol] + Phosphatidylglycerol (dioctadec-11-enoyl, n-C18:1) [periplasm]
   Genes: ACSUPP_RS18910 [WP_041552822_1]

84. Phosphatidylglycerophosphate transport via ABC system (n-C16:0, periplasm)
   ATP [cytosol] + H2O [cytosol] + Phosphatidylglycerophosphate (dihexadecanoyl, n-C16:0) [cytosol] -> ADP [cytosol] + H+ [cytosol] + Phosphate [cytosol] + Phosphatidylglycerophosphate (dihexadecanoyl, n-C16:0) [periplasm]
   Genes: WP_013154199.1 or ACSUPP_RS18910 [WP_041552822_1]

85. Protoheme transport via ABC system (periplasm), EC 3.6.3.41
   ATP [cytosol] + H2O [cytosol] + Protoheme [cytosol] -> ADP [cytosol] + H+ [cytosol] + Phosphate [cytosol] + Protoheme [periplasm]

86. Inorganic diphosphatase (one proton translocation) (periplasm), EC 3.6.1.1
   H2O [cytosol] + Diphosphate [cytosol] -> 2 Phosphate [cytosol] + H+ [periplasm]
   Genes: WP_041553440.1

87. H+/Propionate symporter (periplasm)
   H+ [periplasm] + Propionate (n-C3:0) [periplasm] -> H+ [cytosol] + Propionate (n-C3:0) [cytosol]
   Genes: WP_013155133.1

88. Na+/Propionate symporter (periplasm)
   Sodium [periplasm] + Propionate (n-C3:0) [periplasm] -> Sodium [cytosol] + Propionate (n-C3:0) [cytosol]
   Genes: WP_013155133.1 or putP [WP_013155597_1]

89. L-proline transport via ABC system (periplasm)
   ATP [cytosol] + H2O [cytosol] + L-Proline [periplasm] -> ADP [cytosol] + H+ [cytosol] + Phosphate [cytosol] + L-Proline [cytosol]
   Genes: ACSUPP_RS03010 [WP_013152008_1] and ACSUPP_RS20175 [WP_013154171_1] and ACSUPP_RS20165 [WP_013154172_1] and WP_049800334.1 and WP_081461743.1

90. L-proline reversible transport via proton symport (periplasm)
   H+ [periplasm] + L-Proline [periplasm] <-> H+ [cytosol] + L-Proline [cytosol]
   Genes: ACSUPP_RS02880 [WP_013152034_1]

91. L-Prolinylglycine (Pro-Gly) transport via ABC system (periplasm)
   ATP [cytosol] + H2O [cytosol] + L-Prolinylglycine [periplasm] -> ADP [cytosol] + H+ [cytosol] + Phosphate [cytosol] + L-Prolinylglycine [cytosol]
   Genes: (WP_013151688.1 and ACSUPP_RS17835 [WP_013154641_1] and ACSUPP_RS17830 [WP_013154642_1] and ACSUPP_RS17825 [WP_013154643_1] and ACSUPP_RS17820 [WP_013154644_1]) or (ACSUPP_RS17840 [WP_013154640_1] and ACSUPP_RS17835 [WP_013154641_1] and ACSUPP_RS17830 [WP_013154642_1] and ACSUPP_RS17825 [WP_013154643_1] and ACSUPP_RS17820 [WP_013154644_1])

92. Na+/Proline-L symporter (periplasm)
   Sodium [periplasm] + L-Proline [periplasm] -> Sodium [cytosol] + L-Proline [cytosol]
   Genes: putP [WP_013155597_1]

93. Putrescine transport via ABC system (periplasm), EC 3.6.3.31
   ATP [cytosol] + H2O [cytosol] + Putrescine [periplasm] -> ADP [cytosol] + H+ [cytosol] + Phosphate [cytosol] + Putrescine [cytosol]
   Genes: ACSUPP_RS16920 [WP_013154820_1] or (WP_013152945.1 and WP_013152956.1 and ACSUPP_RS16920 [WP_013154820_1] and WP_041552792.1)

94. Pyruvate transport via sodium symport
   Sodium [periplasm] + Pyruvate [periplasm] -> Sodium [cytosol] + Pyruvate [cytosol]
   Genes: WP_013155133.1

95. D-ribose transport via ABC system (periplasm), EC 3.6.3.17
   ATP [cytosol] + H2O [cytosol] + D-Ribose [periplasm] -> ADP [cytosol] + H+ [cytosol] + Phosphate [cytosol] + D-Ribose [cytosol]
   Genes: WP_013153333.1

96. Salmochelin S4 transport via ABC system periplasm
   ATP [cytosol] + H2O [cytosol] + Salmochelin-S4 [cytosol] -> ADP [cytosol] + H+ [cytosol] + Phosphate [cytosol] + Salmochelin-S4 [periplasm]
   Genes: WP_013155685.1

97. L-serine reversible transport via proton symport (periplasm)
   H+ [periplasm] + L-Serine [periplasm] <-> H+ [cytosol] + L-Serine [cytosol]

98. Shikimate transport in via proton symport (periplasm)
   H+ [periplasm] + Shikimate [periplasm] -> H+ [cytosol] + Shikimate [cytosol]
   Genes: ACSUPP_RS13565 [WP_013155504_1] or WP_041552767.1

99. L-threonine efflux transport via proton antiport (periplasm)
   L-Threonine [cytosol] + H+ [periplasm] -> H+ [cytosol] + L-Threonine [periplasm]
   Genes: ACSUPP_RS21100 [WP_013153986_1]

100. L-valine transport via ABC system (periplasm)
   ATP [cytosol] + H2O [cytosol] + L-Valine [periplasm] -> ADP [cytosol] + H+ [cytosol] + Phosphate [cytosol] + L-Valine [cytosol]
   Genes: WP_013153811.1 and ACSUPP_RS13055 [WP_013155585_1] and ACSUPP_RS13050 [WP_013155586_1] and ACSUPP_RS13045 [WP_013155587_1] and ACSUPP_RS13040 [WP_013155588_1]

101. L-valine reversible transport via proton symport (periplasm)
   H+ [periplasm] + L-Valine [periplasm] <-> H+ [cytosol] + L-Valine [cytosol]

102. L-arginine transport via ABC system (periplasm), EC 3.6.3.21
   ATP [cytosol] + H2O [cytosol] + L-Arginine [periplasm] -> ADP [cytosol] + L-Arginine [cytosol] + H+ [cytosol] + Phosphate [cytosol]
   Genes: ACSUPP_RS17575 [WP_041552849_1] and WP_086000760.1

103. L-arginine transport out via proton antiport (cytoplasm to periplasm)
   L-Arginine [cytosol] + H+ [periplasm] -> H+ [cytosol] + L-Arginine [periplasm]
   Genes: WP_013153411.1

104. Arsenate reversible transport via symport (periplasm)
   H+ [periplasm] + Arsenate [periplasm] <-> Arsenate [cytosol] + H+ [cytosol]

105. Arsenate transporter via sodium antiport (periplasm)
   Arsenate [cytosol] + Sodium [periplasm] -> Sodium [cytosol] + Arsenate [periplasm]
   Genes: arsB [WP_013155492_1]

106. L-cysteine uptake via ABC system (periplasm), EC 3.6.3.21
   ATP [cytosol] + H2O [cytosol] + L-Cysteine [periplasm] -> ADP [cytosol] + L-Cysteine [cytosol] + H+ [cytosol] + Phosphate [cytosol]

107. L-cysteine export via facilitated transport
   L-Cysteine [cytosol] -> L-Cysteine [periplasm]
   Genes: ACSUPP_RS03340 [WP_013151964_1] or WP_013152437.1

108. Glutathione export via ABC system (cytoplasm to periplasm)
   ATP [cytosol] + Reduced glutathione [cytosol] + H2O [cytosol] -> ADP [cytosol] + H+ [cytosol] + Phosphate [cytosol] + Reduced glutathione [periplasm]
   Genes: WP_013152630.1

109. Reduced glutathione via ABC system (periplasm)
   ATP [cytosol] + H2O [cytosol] + Reduced glutathione [periplasm] -> ADP [cytosol] + Reduced glutathione [cytosol] + H+ [cytosol] + Phosphate [cytosol]
   Genes: (WP_013152089.1 and ACSUPP_RS00190 [WP_013152588_1] and WP_013153602.1 and ACSUPP_RS13445 [WP_013155528_1]) or (WP_013152089.1 and WP_013153602.1 and ACSUPP_RS22905 [WP_013153612_1] and ACSUPP_RS13445 [WP_013155528_1])

110. L-lysine transport via ABC system (periplasm), EC 3.6.3.21
   ATP [cytosol] + H2O [cytosol] + L-Lysine [periplasm] -> ADP [cytosol] + H+ [cytosol] + L-Lysine [cytosol] + Phosphate [cytosol]
   Genes: ACSUPP_RS17575 [WP_041552849_1] and WP_086000760.1

111. L-lysine transport out via proton antiport (cytoplasm to periplasm)
   L-Lysine [cytosol] + H+ [periplasm] -> H+ [cytosol] + L-Lysine [periplasm]
   Genes: WP_013153411.1

112. Melibiose transport in via symport (periplasm)
   H+ [periplasm] + Melibiose [periplasm] -> H+ [cytosol] + Melibiose [cytosol]
   Genes: WP_041553027.1

113. Melibiose transport in via antiport (periplasm)
   Melibiose [cytosol] + H+ [periplasm] -> H+ [cytosol] + Melibiose [periplasm]
   Genes: WP_041553106.1

114. Succinate transport via proton symport (2 H) (periplasm)
   2 H+ [periplasm] + Succinate [periplasm] -> 2 H+ [cytosol] + Succinate [cytosol]
   Genes: dctA [WP_013154554_1]

115. Succinate transport out via proton antiport (periplasm)
   Succinate [cytosol] + H+ [periplasm] -> H+ [cytosol] + Succinate [periplasm]

Subsystem: Transport, Inner Membrane